Organism: Oryza sativa ssp. indica
Source: MapMan bin assignment (PLAZA 5.0)

Genes assigned to this bin (2):
- OsR498G0101962600.01
- OsR498G0100311700.01

MapMan bin: Cellular respiration > oxidative phosphorylation > cytochrome c reductase complex > peptidase component MPP heterodimer > subunit alpha
Identifier: 2.4.3.3.1
Parent bin: Cellular respiration > oxidative phosphorylation > cytochrome c reductase complex > peptidase component MPP heterodimer
